Metabolic network seed_Seed257313_1 of Bordetella pertussis (strain Tohama I / ATCC BAA-589 / NCTC 13251): one group of reactions.

- Taurine, 2-oxoglutarate:O2 oxidoreductase (sulfite-forming) (rxn03630): 2-oxoglutarate + taurine + O2 => CO2 + H(+) + aminoacetaldehyde + succinate + sulfite [cytoplasm]. Genes: peg.3421
- salicylate,NADH:oxygen oxidoreductase (1-hydroxylating, decarboxylating) (rxn00589): NADH + 2 H(+) + salicylate + O2 => NAD(+) + CO2 + catechol + H2O [cytoplasm]. Genes: peg.1713
- 1-hydroxy-2-naphthoate,NADH:oxygen oxidoreductase (2-hydroxylating, decarboxylating) (rxn03906): 1-hydroxy-2-naphthoate + NADH + 2 H(+) + O2 => NAD(+) + CO2 + naphthalene-1,2-diol + H2O [cytoplasm]. Genes: peg.1713
- salicylate,NADH:oxygen oxidoreductase (1-hydroxylating,decarboxylating) (rxn04724): NADH + H(+) + 3-methylsalicylic acid + O2 => 3-methylcatechol + NAD(+) + CO2 + H2O [cytoplasm]. Genes: peg.1713
- salicylate,NADH:oxygen oxidoreductase (1-hydroxylating,decarboxylating) (rxn04745): NADH + H(+) + 4-hydroxymethylsalicylic acid + O2 => Protocatechuic alcohol + NAD(+) + CO2 + H2O [cytoplasm]. Genes: peg.1713
- salicylate,NADH:oxygen oxidoreductase (1-hydroxylating,decarboxylating) (rxn04748): NADH + H(+) + 4-methylsalicylic acid + O2 => NAD(+) + CO2 + 4-methylcatechol + H2O [cytoplasm]. Genes: peg.1713
- 2-Octaprenyl-3-methyl-6-methoxy-1,4-benzoquinone ,NADPH2:oxygen oxidoreductase (rxn04139): NADPH + 2-methoxy-5-methyl-6-all-trans-octaprenyl-1,4-benzoquinone + O2 => 3-demethylubiquinol-8 + NADP(+) + H2O [cytoplasm]. Genes: peg.2884
- nitric oxide, NAD(P)H2:oxygen oxidoreductase (rxn03990): 2 nitric oxide + NADH + 2 O2 <=> NAD(+) + H(+) + 2 nitrate [cytoplasm]. Genes: peg.1931
- nitric oxide, NADPH2:oxygen oxidoreductase (rxn03991): 2 nitric oxide + NADPH + 2 O2 <=> NADP(+) + H(+) + 2 nitrate [cytoplasm]. Genes: peg.1931
- R04987 (rxn03394): 2-all-trans-octaprenylphenol + NADPH + H(+) + O2 => 3-(all-trans-octaprenyl)benzene-1,2-diol + NADP(+) + H2O [cytoplasm]. Genes: peg.137

Group: Oxidoreductases: acting on paired donors, with incorporation or reduction of molecular oxygen. The oxygen incorporated need not be derived from O2 (EC 1.14)
